# Sesquiterpenoid and triterpenoid biosynthesis - Gloeothece citriformis
KEGG pathway cyc00909
Organism: Gloeothece citriformis (Prokaryotes > Bacteria > Cyanobacteriota > Gloeothece)
Genes are placed on KEGG's reference pathway by orthology. The organism may not use every step.
Class: Metabolism > Metabolism of terpenoids and polyketides

[Reactions]
* trans,trans-Farnesyl diphosphate => Presqualene diphosphate. 2 trans,trans-Farnesyl diphosphate <=> Diphosphate + Presqualene diphosphate (R00702, EC 2.5.1.21). Catalysed by farnesyl-diphosphate farnesyltransferase: PCC7424_1894.
* Presqualene diphosphate => Squalene. Presqualene diphosphate + NADPH + H+ <=> Diphosphate + Squalene + NADP+ (R02872, EC 2.5.1.21). Catalysed by farnesyl-diphosphate farnesyltransferase: PCC7424_1894.
* Squalene <=> Diploptene (R07322, EC 5.4.99.17). Catalysed by squalene-hopene/tetraprenyl-beta-curcumene cyclase: PCC7424_3320.
* Squalene => Diplopterol. Squalene + H2O <=> Diplopterol (R07323, EC 4.2.1.129). Catalysed by squalene-hopene/tetraprenyl-beta-curcumene cyclase: PCC7424_3320.
